One subsystem of EMBL GEMs Paenibacillus donghaensis KCTC 13049, a genome-scale metabolic model of Paenibacillus donghaensis KCTC 13049: 9 reactions and 4 genes.
The model file names no subsystems; reactions are grouped by the subsystem or pathway that their identifiers have in BiGG, VMH, KEGG or MetaCyc, so a group may be only a fragment of its pathway.

- 3 H+ + (S)-Methylmalonyl-CoA + 2 NADPH + Arachidic acid => CO2 + CoA + H2O + 2 NADP+ + Methyl behenic acid in the cytosol. FASm220, encoded by WP_087913537.1.
- 3 H+ + (S)-Methylmalonyl-CoA + 2 NADPH + Methyl behenic acid => CO2 + CoA + H2O + 2 NADP+ + Dimethyl lignoceric acid in the cytosol. FASm240, encoded by WP_087913537.1.
- 3 H+ + (S)-Methylmalonyl-CoA + 2 NADPH + Dimethyl lignoceric acid => CO2 + CoA + H2O + 2 NADP+ + Tri-methyl hexacosanoate in the cytosol. FASm260, encoded by WP_087913537.1.
- 3 H+ + (S)-Methylmalonyl-CoA + 2 NADPH + Tri-methyl hexacosanoate => CO2 + CoA + H2O + 2 NADP+ + Tetra-methyl octacosanoate in the cytosol. FASm280, encoded by WP_087913537.1.
- 2 H+ + 2 Tetra-methyl octacosanoate + Phthiocerol A => 2 H2O + Phthiocerol dimycocerosate A (Mtb) in the cytosol. PDIMAS, no gene assigned.
- 14 H+ + 2 Malonyl-CoA + 2 (S)-Methylmalonyl-CoA + 10 NADPH + Eicosanoyl-ACP (n-C20:0) => 2 CO2 + 4 CoA + 5 H2O + 10 NADP+ + Phthiocerol precursor bound ACP in the cytosol. PREPTHS, encoded by WP_087913537.1 and WP_087914616.1 and WP_087915632.1.
- H2O + Phthiocerol precursor bound ACP => Acyl carrier protein + H+ + Phthiocerol precursor in the cytosol. PREPHACPH, encoded by WP_087915622.1.
- H+ + Phthiocerol precursor => CO2 + Phthiodolone in the cytosol. PHTHDLS, no gene assigned.
- S-Adenosyl-L-methionine + NADPH + Phthiodolone => S-Adenosyl-L-homocysteine + NADP+ + Phthiocerol A in the cytosol. PHTHS, no gene assigned.

Subsystem: Membrane Metabolism